Molybdopterin biosynthesis in Egibacter rhizosphaerae

Class: Cofactor biosynthesis. Proteins placed by automatic annotation (unreviewed entries).

Member: molybdopterin molybdotransferase (EC 2.10.1.1). Genes: ER308_16925 (A0A411YIM9)
  adenylyl-molybdopterin + molybdate = Mo-molybdopterin + AMP + H(+) [RHEA:35047]
Member: GTP 3',8-cyclase (EC 4.1.99.22). Genes: moaA (ER308_20955, A0A411YKR3)
  GTP + AH2 + S-adenosyl-L-methionine = (8S)-3',8-cyclo-7,8-dihydroguanosine 5'-triphosphate + 5'-deoxyadenosine + L-methionine + A + H(+) [RHEA:49576]
Member: cyclic pyranopterin monophosphate synthase (EC 4.6.1.17). Genes: moaC (ER308_16930, A0A411YIW4)
  (8S)-3',8-cyclo-7,8-dihydroguanosine 5'-triphosphate = cyclic pyranopterin phosphate + diphosphate [RHEA:49580]
Other members. Genes: ER308_16935 (A0A411YJ35)
